Organism: Latilactobacillus sakei subsp. sakei 23K. Proteins placed by automatic annotation (unreviewed entries).

Other members. Genes: mvaK1 (LCA_0908, Q38X71), mvaK2 (LCA_0906, Q38X73)

Pathway: isopentenyl diphosphate biosynthesis via mevalonate pathway (isoprenoid biosynthesis) in Latilactobacillus sakei subsp. sakei 23K.
